Pathway: Benzoate degradation - Pseudoduganella plicata
KEGG pathway mpli00362
Organism: Pseudoduganella plicata (Prokaryotes > Bacteria > Betaproteobacteria > Pseudoduganella)
Genes are placed on KEGG's reference pathway by orthology. The organism may not use every step.
Class: Metabolism > Xenobiotics biodegradation and metabolism

Reactions:
* 3-Oxoadipyl-CoA => Succinyl-CoA + Acetyl-CoA. Succinyl-CoA + Acetyl-CoA <=> CoA + 3-Oxoadipyl-CoA (R00829, EC 2.3.1.16, 2.3.1.174). Catalysed by acetyl-CoA acyltransferase: E1742_19100; 3-oxoadipyl-CoA thiolase: pcaF (E1742_12665).
* 2-Carboxy-2,5-dihydro-5-oxofuran-2-acetate <=> 2-Oxo-2,3-dihydrofuran-5-acetate. 2-Carboxy-2,5-dihydro-5-oxofuran-2-acetate <=> 2-Oxo-2,3-dihydrofuran-5-acetate + CO2 (R03470, EC 4.1.1.44). Catalysed by 4-carboxymuconolactone decarboxylase: E1742_12785.
* 3-Hydroxypimeloyl-CoA => 3-Oxopimeloyl-CoA. 3-Hydroxypimeloyl-CoA + NAD+ <=> 3-Oxopimeloyl-CoA + NADH + H+ (R05305, EC 1.1.1.35). Catalysed by 3-hydroxyacyl-CoA dehydrogenase: E1742_03065, E1742_19095.
* 3-Oxopimeloyl-CoA => Glutaryl-CoA. 3-Oxopimeloyl-CoA + CoA <=> Glutaryl-CoA + Acetyl-CoA (R05586, EC 2.3.1.16). Catalysed by acetyl-CoA acyltransferase: E1742_19100.
* Glutaryl-CoA => Crotonoyl-CoA. Glutaryl-CoA + Electron-transferring flavoprotein <=> Crotonoyl-CoA + Reduced electron-transferring flavoprotein + CO2 (R02488, EC 1.3.8.6). Catalysed by glutaryl-CoA dehydrogenase: E1742_13310.
* (S)-3-Hydroxybutanoyl-CoA => Acetoacetyl-CoA. (S)-3-Hydroxybutanoyl-CoA + NADP+ <=> Acetoacetyl-CoA + NADPH + H+ (R01976, EC 1.1.1.157). Catalysed by 3-hydroxybutyryl-CoA dehydrogenase: paaC (E1742_12680).
* Acetoacetyl-CoA => Acetyl-CoA. 2 Acetyl-CoA <=> CoA + Acetoacetyl-CoA (R00238, EC 2.3.1.16, 2.3.1.9). Catalysed by acetyl-CoA C-acetyltransferase: E1742_02680, E1742_13035, E1742_15400, E1742_16710; acetyl-CoA acyltransferase: E1742_19100.
